A KEGG organism pathway
Organism: Cupriavidus malaysiensis (Prokaryotes > Bacteria > Betaproteobacteria > Cupriavidus)
The steps and any description are KEGG's general ones. This genome's genes are matched to them by orthology.
Only part of this genome's gene assignments is listed here.

Interactions and regulation (reference wiring, genes placed by orthology):
Key: -> activation, -| inhibition, => induced expression, =| repressed expression, --- binding, -+- dissociation, ..> indirect effect, -/- lost interaction, ... state change.
BKK80_24030 [qsmR] => BKK80_21160 [flhD]

Genes:
BKK80_28485: phospholipase C, phosphocholine-specific [K01114; EC 3.1.4.3]
BKK80_33140: phospholipase C, phosphocholine-specific [K01114; EC 3.1.4.3]
BKK80_07770: 3-deoxy-7-phosphoheptulonate synthase [K01626; EC 2.5.1.54]
BKK80_18815: anthranilate synthase component I [K01657; EC 4.1.3.27]
BKK80_18820: aminodeoxychorismate/anthranilate synthase component II [K01658; EC 4.1.3.27]
BKK80_03220: long-chain fatty acid--CoA ligase [K01897; EC 6.2.1.3]
BKK80_07655: long-chain fatty acid--CoA ligase [K01897; EC 6.2.1.3]
BKK80_07670: AMP-dependent synthetase [K01897; EC 6.2.1.3]
BKK80_18655: long-chain-fatty-acid--CoA ligase [K01897; EC 6.2.1.3]
BKK80_18665: acyl-CoA synthetase [K01897; EC 6.2.1.3]
BKK80_19135: long-chain fatty acid--CoA ligase [K01897; EC 6.2.1.3]
BKK80_23025: long-chain fatty acid--CoA ligase [K01897; EC 6.2.1.3]
BKK80_23215: acyl-CoA synthetase [K01897; EC 6.2.1.3]
BKK80_25530: hypothetical protein [K01897; EC 6.2.1.3]
BKK80_25605: hypothetical protein [K01897; EC 6.2.1.3]
BKK80_25935: acyl-CoA synthetase [K01897; EC 6.2.1.3]
BKK80_33985: long-chain fatty acid--CoA ligase [K01897; EC 6.2.1.3]
BKK80_00705: hypothetical protein [K01995, K01998]
BKK80_00745: ABC transporter ATP-binding protein [K01995]
BKK80_03225: ABC transporter ATP-binding protein [K01995]
BKK80_07645: ABC transporter ATP-binding protein [K01995]
BKK80_12930: ABC transporter ATP-binding protein [K01995]
BKK80_14250: ABC transporter ATP-binding protein [K01995]
BKK80_15850: high-affinity branched-chain amino acid ABC transporter ATP-binding protein LivG [K01995]
BKK80_17550: ABC transporter ATP-binding protein [K01995]
BKK80_24100: ABC transporter [K01995, K01996, K01998]
BKK80_25750: branched-chain amino acid ABC transporter ATP-binding protein [K01995]
livG (BKK80_26720): high-affinity branched-chain amino acid ABC transporter ATP-binding protein LivG [K01995]
BKK80_31500: ABC transporter ATP-binding protein [K01995]
livG (BKK80_32045): high-affinity branched-chain amino acid ABC transporter ATP-binding protein LivG [K01995]
BKK80_00700: ABC transporter ATP-binding protein [K01996]
BKK80_00740: ABC transporter ATP-binding protein [K01996]
BKK80_03245: ABC transporter ATP-binding protein [K01996]
BKK80_07650: ABC transporter ATP-binding protein [K01996]
BKK80_11505: ABC transporter ATP-binding protein [K01996]
BKK80_12925: ABC transporter ATP-binding protein [K01996]
BKK80_14245: ABC transporter ATP-binding protein [K01996]
livF (BKK80_15845): branched-chain amino acid ABC transporter ATP-binding protein [K01996]
BKK80_17545: ABC transporter ATP-binding protein [K01996]
BKK80_25755: ABC transporter ATP-binding protein [K01996]
BKK80_26725: ABC transporter ATP-binding protein [K01996]
BKK80_31505: ABC transporter ATP-binding protein [K01996]
livF (BKK80_32050): branched-chain amino acid ABC transporter ATP-binding protein [K01996]
BKK80_00710: branched-chain amino acid ABC transporter permease [K01997]
BKK80_00730: branched-chain amino acid ABC transporter permease [K01997]
BKK80_03230: branched-chain amino acid ABC transporter permease [K01997]
BKK80_07635: branched-chain amino acid ABC transporter permease [K01997]
BKK80_11520: branched-chain amino acid ABC transporter permease [K01997]
BKK80_12940: branched-chain amino acid ABC transporter permease [K01997]
BKK80_14240: branched-chain amino acid ABC transporter permease [K01997]
BKK80_15860: branched-chain amino acid ABC transporter permease LivH [K01997]
BKK80_17560: branched-chain amino acid ABC transporter permease [K01997]
BKK80_24095: branched-chain amino acid ABC transporter permease [K01997]
BKK80_25740: branched-chain amino acid ABC transporter permease [K01997]
BKK80_26730: branched-chain amino acid ABC transporter permease [K01997]
BKK80_31490: branched-chain amino acid ABC transporter permease [K01997]
BKK80_32035: branched-chain amino acid ABC transporter permease [K01997]
BKK80_00725: branched-chain amino acid ABC transporter permease [K01998]
BKK80_03235: branched-chain amino acid ABC transporter permease [K01998]
BKK80_07640: branched-chain amino acid ABC transporter permease [K01998]
BKK80_11515: branched-chain amino acid ABC transporter permease [K01998]
BKK80_12935: branched-chain amino acid ABC transporter permease [K01998]
BKK80_14235: branched-chain amino acid ABC transporter permease [K01998]
BKK80_15855: high-affinity branched-chain amino acid ABC transporter permease LivM [K01998]
BKK80_17555: ABC transporter ATP-binding protein [K01998]
BKK80_25745: branched-chain amino acid ABC transporter permease [K01998]
BKK80_26735: branched-chain amino acid ABC transporter permease [K01998]
BKK80_31495: branched-chain amino acid ABC transporter permease [K01998]
BKK80_32040: branched-chain amino acid ABC transporter permease [K01998]
BKK80_00590: branched chain amino acid ABC transporter substrate-binding protein [K01999]
BKK80_00715: branched-chain amino acid ABC transporter substrate-binding protein [K01999]
BKK80_00735: ABC transporter permease [K01999]
BKK80_03240: ABC transporter permease [K01999]
BKK80_04825: branched-chain amino acid ABC transporter substrate-binding protein [K01999]
BKK80_06950: ABC transporter permease [K01999]
BKK80_07200: branched-chain amino acid ABC transporter substrate-binding protein [K01999]
BKK80_07665: ABC transporter substrate-binding protein [K01999]
BKK80_11525: branched-chain amino acid ABC transporter substrate-binding protein [K01999]
BKK80_12945: ABC transporter permease [K01999]
BKK80_14255: ABC transporter permease [K01999]
BKK80_15865: leucine ABC transporter subunit substrate-binding protein LivK [K01999]
BKK80_17455: branched-chain amino acid ABC transporter substrate-binding protein [K01999]
BKK80_17565: branched chain amino acid ABC transporter substrate-binding protein [K01999]
BKK80_18675: branched-chain amino acid ABC transporter substrate-binding protein [K01999]
BKK80_24090: ethanolamine utilization protein EutN [K01999]
BKK80_25760: ABC transporter substrate-binding protein [K01999]
BKK80_26695: branched-chain amino acid ABC transporter substrate-binding protein [K01999]
BKK80_30780: branched-chain amino acid ABC transporter substrate-binding protein [K01999]
BKK80_31485: branched-chain amino acid ABC transporter substrate-binding protein [K01999]
BKK80_32055: ethanolamine utilization protein EutJ [K01999]
BKK80_32540: branched-chain amino acid ABC transporter substrate-binding protein [K01999]
BKK80_33425: ABC transporter permease [K01999]
BKK80_18700: methionine ABC transporter ATP-binding protein [K02031]
BKK80_22570: ABC transporter substrate-binding protein [K02035]
BKK80_22595: ABC transporter substrate-binding protein [K02035]
BKK80_28765: ABC transporter substrate-binding protein [K02055]
BKK80_21160: flagellar transcriptional activator FlhD [K02403]
BKK80_18540: preprotein translocase subunit SecA [K03070; EC 7.4.2.8]
BKK80_03425: protein-export chaperone SecB [K03071]
BKK80_19810: preprotein translocase subunit SecE [K03073]
BKK80_07225: preprotein translocase subunit SecG [K03075]
BKK80_19615: preprotein translocase subunit SecY [K03076]
BKK80_18405: signal recognition particle protein [K03106; EC 3.6.5.4]
BKK80_03540: signal recognition particle-docking protein FtsY [K03110]
BKK80_17965: preprotein translocase subunit YajC [K03210]
BKK80_01415: membrane protein insertase YidC [K03217]
BKK80_02230: two-component system response regulator KdpE [K07667]
BKK80_31315: two-component sensor histidine kinase [K10916; EC 2.7.13.3, 3.1.3.-]
BKK80_16760: riboflavin biosynthesis protein RibD [K11752; EC 3.5.4.26, 1.1.1.193]
BKK80_07810: MprA protease, GlyGly-CTERM protein-sorting domain-containing form [K14645; EC 3.4.21.-]
BKK80_01125: multidrug transporter [K18139]
BKK80_05895: RND transporter [K18139]
BKK80_14430: RND transporter [K18139]
BKK80_26460: RND transporter [K18139]
BKK80_26895: RND transporter [K18139]
BKK80_29725: multidrug transporter [K18139]
BKK80_31245: hypothetical protein [K18139]
BKK80_31260: hypothetical protein [K18139]
BKK80_34110: RND transporter [K18139]
BKK80_24030: IclR family transcriptional regulator, positive regulator for flagellar biogenesis [K20329]

Name of this pathway: Quorum sensing - Cupriavidus malaysiensis
KEGG pathway cup02024
Class: Cellular Processes > Cellular community - prokaryotes
